Creatine biosynthesis in Nestor notabilis

Class: Amine and polyamine biosynthesis. Proteins placed by automatic annotation (unreviewed entries).

Sub-pathway: creatine from L-arginine and glycine
Step 1 of 2: glycine amidinotransferase (EC 2.1.4.1). Genes: N333_01031 (A0A091RT10)
  L-arginine + glycine = guanidinoacetate + L-ornithine [RHEA:13201]
